L-leucine biosynthesis in Ananas comosus

Class: Amino-acid biosynthesis. Proteins placed by automatic annotation (unreviewed entries).

Sub-pathway: L-leucine from 3-methyl-2-oxobutanoate
Step 1 of 4: 2-isopropylmalate synthase (EC 2.3.3.13). Genes: LOC109719472 (A0A6P5FZH4)
  3-methyl-2-oxobutanoate + acetyl-CoA + H2O = (2S)-2-isopropylmalate + CoA + H(+) [RHEA:21524]
Step 3 of 4: 3-isopropylmalate dehydrogenase (EC 1.1.1.85). Genes: LOC109720797 (A0A6P5G5X2)
  (2R,3S)-3-isopropylmalate + NAD(+) = 4-methyl-2-oxopentanoate + CO2 + NADH [RHEA:32271]

Not placed at a step:
Other members. Genes: LOC109726699 (A0A6P5GTQ2), LOC109726530 (A0A6P5GVA9)
